# Predicted complex BCAM-ROR1-ZSWIM2
Organism: Homo sapiens
Complex Portal accession: CPX-18906

Components:
- BCAM (Basal cell adhesion molecule, UniProt P50895)
- ROR1 (Inactive tyrosine-protein kinase transmembrane receptor ROR1, UniProt Q01973)
- ZSWIM2 (E3 ubiquitin-protein ligase ZSWIM2, UniProt Q8NEG5)

hu.MAP: huMAP3_11962.1
Evidence: machine learning method evidence used in automatic assertion (ECO:0008004)